Pathway: Two-component system - Streptomyces solicathayae
KEGG pathway ssli02020
Organism: Streptomyces solicathayae (Prokaryotes > Bacteria > Actinomycetota > Streptomyces)
The steps and any description are KEGG's general ones. This genome's genes are matched to them by orthology.
Only part of this genome's gene assignments is listed here.
Class: Environmental Information Processing > Signal transduction

[Interactions and regulation (reference wiring, genes placed by orthology)]
  Potassium cation activates R2D22_09520 [kdpD].
  mtrA induces expression of dnaA.

[Genes]
  R2D22_18720: cytochrome ubiquinol oxidase subunit I [K00425; EC 7.1.1.7]
  R2D22_10010: cytochrome d ubiquinol oxidase subunit II [K00426; EC 7.1.1.7]
  R2D22_34510: thiolase domain-containing protein [K00626; EC 2.3.1.9]
  kdpA (R2D22_09210): potassium-transporting ATPase potassium-binding subunit [K01546]
  kdpB (R2D22_09205): potassium-transporting ATPase ATP-binding subunit [K01547; EC 7.2.2.6]
  pstS (R2D22_19865): phosphate transport system substrate-binding protein [K02040]
  pstS (R2D22_35370): phosphate transport system substrate-binding protein [K02040]
  dnaA (R2D22_18370): chromosomal replication initiator protein [K02313]
  whiG (R2D22_10605): RNA polymerase sigma factor FliA [K02405]
  R2D22_13505: hypothetical protein [K02651]
  uraH (R2D22_07525): 5-hydroxyisourate hydrolase [K07127; EC 3.5.2.17]
  uraH (R2D22_35680): 5-hydroxyisourate hydrolase [K07127; EC 3.5.2.17]
  uraH (R2D22_35685): 5-hydroxyisourate hydrolase [K07127; EC 3.5.2.17]
  R2D22_09520: sensor histidine kinase KdpD [K07646; EC 2.7.13.3]
  mtrA (R2D22_22785): two-component system, OmpR family, response regulator MtrA [K07670]
  R2D22_34230: Crp/Fnr family transcriptional regulator [K10914]
